# Cell cycle organisation > cell cycle control > cyclin-dependent regulation > cyclin activities > cyclin (CYCA)

Organism: Tarenaya hassleriana
Source: MapMan bin assignment (PLAZA 5.0)

Genes assigned to this bin (10):
- THA.LOC104812477
- THA.LOC104808211
- THA.LOC104806825
- THA.LOC104815036
- THA.LOC104813571
- THA.LOC104808251
- THA.LOC104814180
- THA.LOC104820502
- THA.LOC104799792
- THA.LOC104825754

Identifier: 13.1.1.1.1
Parent bin: Cell cycle organisation > cell cycle control > cyclin-dependent regulation > cyclin activities
